Organism: Rosellinia necatrix. Proteins placed by automatic annotation (unreviewed entries).

Other members. Genes: SAMD00023353_2400180 (A0A1W2TFN4)

Pathway: pyridoxal 5'-phosphate salvage (cofactor metabolism) in Rosellinia necatrix.
